Oxidative phosphorylation - Tropheryma whipplei Twist
KEGG pathway twh00190
Organism: Tropheryma whipplei Twist (Prokaryotes > Bacteria > Actinomycetota > Tropheryma)
Projected from a reference pathway through KEGG orthologs, so not all of it need apply to this organism.
Class: Metabolism > Energy metabolism

Genes:
  ndh (TWT_780): NADH dehydrogenase [K03885; EC 1.6.5.9]
  qcrA (TWT_248): ubiquinol-cytochrome c reductase iron-sulfur subunit [K03890; EC 7.1.1.8]
  qcrB (TWT_249): ubiquinol-cytochrome c reductase cytochrome b subunit [K03891; EC 7.1.1.8]
  qcrC (TWT_247): ubiquinol-cytochrome c reductase cytochrome c subunit [K03889; EC 7.1.1.8]
  ctaB (TWT_339): protoheme IX farnesyltransferase [K02257; EC 2.5.1.141]
  ctaE (TWT_246): cytochrome c oxidase subunit III [K02276; EC 7.1.1.9]
  ctaD (TWT_244): cytochrome c oxidase subunit I [K02274; EC 7.1.1.9]
  ctaC (TWT_243): cytochrome c oxidase subunit II [K02275; EC 7.1.1.9]
  ctaA (TWT_338): cytochrome AA3 controlling prrotein [K02259; EC 1.17.99.9]
  atpA (TWT_426): ATP synthase alpha chain [K02111; EC 7.1.2.2, 7.2.2.1]
  atpD (TWT_424): ATP synthase beta chain [K02112; EC 7.1.2.2, 7.2.2.1]
  atpG (TWT_425): ATP synthase gamma chain [K02115]
  atpH (TWT_427): ATP synthase delta chain [K02113]
  atpC (TWT_423): ATP synthase epsilon chain [K02114]
  atpB (TWT_430): ATP synthase A chain [K02108]
  atpF (TWT_428): ATP synthase B chain [K02109]
  atpE (TWT_429): ATP synthase C chain [K02110]
  ppa (TWT_307): inorganic pyrophosphatase [K01507; EC 3.6.1.1]
  ppa (TWT_154): inorganic pyrophosphatase [K01507; EC 3.6.1.1]

Modules complete in this genome:
  Cytochrome bc1 complex respiratory unit (M00151)
  Cytochrome c oxidase, prokaryotes (M00155)
  F-type ATPase, prokaryotes and chloroplasts (M00157)
